A KEGG organism pathway
Organism: Caballeronia insecticola (Prokaryotes > Bacteria > Betaproteobacteria > Caballeronia)
Genes are placed on KEGG's reference pathway by orthology. The organism may not use every step.

Genes
recJ (BRPE64_ACDS18270): single-stranded-DNA-specific exonuclease RecJ [K07462; EC 3.1.-.-]
ssb (BRPE64_ACDS02680): single-stranded DNA-binding protein [K03111]
recO (BRPE64_ACDS19640): DNA repair protein RecO [K03584]
recR (BRPE64_ACDS16060): recombination protein RecR [K06187]
recA (BRPE64_ACDS04710): protein RecA [K03553]
polA (BRPE64_BCDS12210): DNA polymerase I [K02335; EC 2.7.7.7]
ruvA (BRPE64_ACDS03430): Holliday junction ATP-dependent DNA helicase RuvA [K03550]
ruvB (BRPE64_ACDS03420): Holliday junction ATP-dependent DNA helicase RuvB [K03551; EC 5.6.2.4]
ruvC (BRPE64_ACDS03440): crossover junction endodeoxyribonuclease RuvC [K01159; EC 3.1.21.10]
recG (BRPE64_ACDS03740): ATP-dependent DNA helicase RecG [K03655; EC 5.6.2.4]
recB (BRPE64_ACDS09590): exodeoxyribonuclease V beta subunit [K03582; EC 3.1.11.5]
recC (BRPE64_ACDS09580): exodeoxyribonuclease V gamma subunit [K03583; EC 3.1.11.5]
recD (BRPE64_ACDS09600): exodeoxyribonuclease V alpha subunit [K03581; EC 3.1.11.5]
dnaE (BRPE64_ACDS09240): DNA polymerase III alpha subunit [K02337; EC 2.7.7.7]
dnaN (BRPE64_ACDS00020): DNA polymerase III subunit beta [K02338; EC 2.7.7.7]
dnaX (BRPE64_ACDS16080): DNA polymerase III subunits gamma and tau [K02343; EC 2.7.7.7]
holA (BRPE64_ACDS23190): DNA polymerase III delta subunit [K02340; EC 2.7.7.7]
holB (BRPE64_ACDS13930): DNA polymerase III delta prime subunit [K02341; EC 2.7.7.7]
BRPE64_ACDS07620: DNA polymerase III epsilon subunit [K02342; EC 2.7.7.7]
dnaQ (BRPE64_ACDS19440): DNA polymerase III epsilon subunit [K02342; EC 2.7.7.7]
ydjQ (BRPE64_BCDS11360): DNA polymerase III epsilon subunit [K02342; EC 2.7.7.7]
BRPE64_ACDS06370: DNA polymerase III chi subunit HolC [K02339; EC 2.7.7.7]
priA (BRPE64_ACDS27530): primosomal protein N' [K04066; EC 5.6.2.4]
BRPE64_ACDS13070: putative primosomal replication protein N PriB [K02686]

The pathway described above: Homologous recombination - Caballeronia insecticola
KEGG pathway buo03440
Class: Genetic Information Processing > Replication and repair

Homologous recombination (HR) is essential for the accurate repair of DNA double-strand breaks (DSBs), potentially lethal lesions. HR takes place in the late S-G2 phase of the cell cycle and involves the generation of a single-stranded region of DNA, followed by strand invasion, formation of a Holliday junction, DNA synthesis using the intact strand as a template, branch migration and resolution. It is investigated that RecA/Rad51 family proteins play a central role. The breast cancer susceptibility protein Brca2 and the RecQ helicase BLM (Bloom syndrome mutated) are tumor suppressors that maintain genome integrity, at least in part, through HR.
